Organism: Homo sapiens
Evidence: text mining, prediction, high-throughput screens or automatic expansion of pathway diagrams; not curated as such by hand

Text-mined or predicted regulation:
- Transcription factors without a cited paper, each regulates transcription of [this gene product]: CEBPA, CTCF, EGR1, ETS1, FOS, FOXA1, MITF, RUNX1, STAT1, TFAP2C [PAZAR, DoRothEA confidence D]

Intercellular roles and location: intracellular, transmembrane

Target: ELOVL4
Identifier: Q9GZR5
Protein name: Very long chain fatty acid elongase 4